Organism: Cucumis sativus L.
Source: MapMan bin assignment (PLAZA 5.0)

Genes assigned to this bin (1):
- CsaV3_1G041320

MapMan bin: Protein homeostasis > protein quality control > Hsp60 chaperone system > Hsp60-co-chaperone (Hsp20)
Identifier: 19.1.7.2
Parent bin: Protein homeostasis > protein quality control > Hsp60 chaperone system
